# Cellular respiration > oxidative phosphorylation > cytochrome c > CCM cytochrome c maturation system (system I) > apocytochrome-heme assembly complex > component CcmH

Organism: Manihot esculenta
Source: MapMan bin assignment (MapMan store resource 540)

Genes assigned to this bin (1):
- LOC110612880 (cytochrome c-type biogenesis CcmH-like mitochondrial protein)

Identifier: 2.4.4.2.3.3
Parent bin: Cellular respiration > oxidative phosphorylation > cytochrome c > CCM cytochrome c maturation system (system I) > apocytochrome-heme assembly complex
